Organism: Xenopus tropicalis

Ligands in cell-cell communication lists:
1. XB5967085: listed by ConnectomeDB2025; inferred from the human pair; PMID 29545933
2. zp3: listed by ConnectomeDB2025; inferred from the human pair; PMID 22577141

Receptor: chrna7